A KEGG organism pathway
Organism: Agromyces aureus (Prokaryotes > Bacteria > Actinomycetota > Agromyces)
Genes are placed on KEGG's reference pathway by orthology. The organism may not use every step.

Reactions
- L-Tyrosine => L-Tyrosyl-tRNA(Tyr). ATP + L-Tyrosine + tRNA(Tyr) <=> AMP + Diphosphate + L-Tyrosyl-tRNA(Tyr) (R02918, EC 6.1.1.1). Catalysed by tyrosyl-tRNA synthetase: ATC03_12425.
- L-Alanine => L-Alanyl-tRNA. ATP + L-Alanine + tRNA(Ala) <=> AMP + Diphosphate + L-Alanyl-tRNA (R03038, EC 6.1.1.7). Catalysed by alanyl-tRNA synthetase: ATC03_06510, ATC03_09430, ATC03_11850.
- L-Arginine => L-Arginyl-tRNA(Arg). ATP + L-Arginine + tRNA(Arg) <=> AMP + Diphosphate + L-Arginyl-tRNA(Arg) (R03646, EC 6.1.1.19). Catalysed by arginyl-tRNA synthetase: ATC03_13630.
- L-Asparaginyl-tRNA(Asn) => L-Aspartyl-tRNA(Asn). L-Asparaginyl-tRNA(Asn) + L-Glutamate + Orthophosphate + ADP <=> L-Aspartyl-tRNA(Asn) + L-Glutamine + ATP + H2O (R04212, EC 6.3.5.6). Catalysed by aspartyl-tRNA(Asn)/glutamyl-tRNA(Gln) amidotransferase subunit A: ATC03_08640; aspartyl-tRNA(Asn)/glutamyl-tRNA(Gln) amidotransferase subunit B: ATC03_08645; aspartyl-tRNA(Asn)/glutamyl-tRNA(Gln) amidotransferase subunit C: ATC03_08635.
- L-Cysteine => L-Cysteinyl-tRNA(Cys). ATP + L-Cysteine + tRNA(Cys) <=> AMP + Diphosphate + L-Cysteinyl-tRNA(Cys) (R03650, EC 6.1.1.16). Catalysed by cysteinyl-tRNA synthetase: ATC03_06235.
- Glutaminyl-tRNA => L-Glutamyl-tRNA(Gln). Glutaminyl-tRNA + L-Glutamate + Orthophosphate + ADP <=> L-Glutamyl-tRNA(Gln) + L-Glutamine + ATP + H2O (R03905, EC 6.3.5.7). Catalysed by aspartyl-tRNA(Asn)/glutamyl-tRNA(Gln) amidotransferase subunit A: ATC03_08640; aspartyl-tRNA(Asn)/glutamyl-tRNA(Gln) amidotransferase subunit B: ATC03_08645; aspartyl-tRNA(Asn)/glutamyl-tRNA(Gln) amidotransferase subunit C: ATC03_08635.
- Glycine => Glycyl-tRNA(Gly). ATP + Glycine + tRNA(Gly) <=> AMP + Diphosphate + Glycyl-tRNA(Gly) (R03654, EC 6.1.1.14). Catalysed by glycyl-tRNA synthetase: ATC03_00635.
- L-Histidine => L-Histidyl-tRNA(His). ATP + L-Histidine + tRNA(His) <=> AMP + Diphosphate + L-Histidyl-tRNA(His) (R03655, EC 6.1.1.21). Catalysed by histidyl-tRNA synthetase: ATC03_06905.
- L-Isoleucine => L-Isoleucyl-tRNA(Ile). ATP + L-Isoleucine + tRNA(Ile) <=> AMP + Diphosphate + L-Isoleucyl-tRNA(Ile) (R03656, EC 6.1.1.5). Catalysed by isoleucyl-tRNA synthetase: ileS (ATC03_09845).
- L-Leucine => L-Leucyl-tRNA. ATP + L-Leucine + tRNA(Leu) <=> AMP + Diphosphate + L-Leucyl-tRNA (R03657, EC 6.1.1.4). Catalysed by leucyl-tRNA synthetase: ATC03_11405.
- L-Lysine => L-Lysyl-tRNA. ATP + L-Lysine + tRNA(Lys) <=> AMP + Diphosphate + L-Lysyl-tRNA (R03658, EC 6.1.1.6). Catalysed by lysyl-tRNA synthetase, class II: ATC03_15800.
- L-Methionine => L-Methionyl-tRNA. ATP + L-Methionine + tRNA(Met) <=> AMP + Diphosphate + L-Methionyl-tRNA (R03659, EC 6.1.1.10). Catalysed by methionyl-tRNA synthetase: ATC03_06730.
- L-Methionyl-tRNA + 10-Formyltetrahydrofolate <=> Tetrahydrofolate + N-Formylmethionyl-tRNA (R03940, EC 2.1.2.9). Catalysed by methionyl-tRNA formyltransferase: ATC03_09550.
- L-Phenylalanine => L-Phenylalanyl-tRNA(Phe). ATP + L-Phenylalanine + tRNA(Phe) <=> AMP + Diphosphate + L-Phenylalanyl-tRNA(Phe) (R03660, EC 6.1.1.20). Catalysed by phenylalanyl-tRNA synthetase alpha chain: ATC03_12515; phenylalanyl-tRNA synthetase beta chain: ATC03_12510.
- L-Proline => L-Prolyl-tRNA(Pro). ATP + L-Proline + tRNA(Pro) <=> AMP + Diphosphate + L-Prolyl-tRNA(Pro) (R03661, EC 6.1.1.15). Catalysed by prolyl-tRNA synthetase: ATC03_13305.
- L-Serine => L-Seryl-tRNA(Ser). ATP + L-Serine + tRNA(Ser) <=> AMP + Diphosphate + L-Seryl-tRNA(Ser) (R03662, EC 6.1.1.11). Catalysed by seryl-tRNA synthetase: ATC03_01355.
- L-Threonine => L-Threonyl-tRNA(Thr). ATP + L-Threonine + tRNA(Thr) <=> AMP + Diphosphate + L-Threonyl-tRNA(Thr) (R03663, EC 6.1.1.3). Catalysed by threonyl-tRNA synthetase: thrS (ATC03_09325).
- L-Tryptophan => L-Tryptophanyl-tRNA(Trp). ATP + L-Tryptophan + tRNA(Trp) <=> AMP + Diphosphate + L-Tryptophanyl-tRNA(Trp) (R03664, EC 6.1.1.2). Catalysed by tryptophanyl-tRNA synthetase: ATC03_14450.
- L-Valine => L-Valyl-tRNA(Val). ATP + L-Valine + tRNA(Val) <=> AMP + Diphosphate + L-Valyl-tRNA(Val) (R03665, EC 6.1.1.9). Catalysed by valyl-tRNA synthetase: valS (ATC03_09810).
- L-Glutamate => L-Glutamyl-tRNA(Glu). tRNA(Glu) + L-Glutamate + ATP <=> L-Glutamyl-tRNA(Glu) + Diphosphate + AMP (R05578, EC 6.1.1.17). Catalysed by glutamyl-tRNA synthetase: ATC03_08145.
- L-Serine => L-Seryl-tRNA(Sec). ATP + L-Serine + tRNA(Sec) <=> AMP + Diphosphate + L-Seryl-tRNA(Sec) (R08218, EC 6.1.1.11). Catalysed by seryl-tRNA synthetase: ATC03_01355.

Other genes on the map
- ATC03_00045: tRNA-Ala [K14218]
- ATC03_06465: tRNA-Ala [K14218]
- ATC03_09925: tRNA-Ala [K14218]
- ATC03_01500: tRNA-Arg [K14219]
- ATC03_06400: tRNA-Arg [K14219]
- ATC03_09000: tRNA-Arg [K14219]
- ATC03_13645: tRNA-Arg [K14219]
- ATC03_11190: tRNA-Asn [K14220]
- ATC03_15885: tRNA-Asp [K14221]
- ATC03_09305: tRNA-Cys [K14222]
- ATC03_06780: tRNA-Gln [K14223]
- ATC03_08155: tRNA-Gln [K14223]
- ATC03_08180: tRNA-Glu [K14224]
- ATC03_08185: tRNA-Glu [K14224]
- ATC03_15880: tRNA-Glu [K14224]
- ATC03_09160: tRNA-Gly [K14225]
- ATC03_09300: tRNA-Gly [K14225]
- ATC03_16790: tRNA-Gly [K14225]
- ATC03_19175: tRNA-Gly [K14225]
- ATC03_08990: tRNA-His [K14226]
- ATC03_00040: tRNA-Ile [K14227]
- ATC03_00135: tRNA-Leu [K14228]
- ATC03_06935: tRNA-Leu [K14228]
- ATC03_07740: tRNA-Leu [K14228]
- ATC03_09640: tRNA-Leu [K14228]
- ATC03_10105: tRNA-Leu [K14228]
- ATC03_06110: tRNA-Lys [K14229]
- ATC03_07905: tRNA-Lys [K14229]
- ATC03_01995: tRNA-Met [K14230]
- ATC03_02390: tRNA-Met [K14230]
- ATC03_07535: tRNA-Met [K14230]
- ATC03_07560: tRNA-Met [K14230]
- ATC03_11155: tRNA-Met [K14230]
- ATC03_15890: tRNA-Phe [K14231]
- ATC03_05765: tRNA-Pro [K14232]
- ATC03_09165: tRNA-Pro [K14232]
- ATC03_12310: tRNA-Pro [K14232]
- ATC03_01370: tRNA-Ser [K14233]
- ATC03_01380: tRNA-Ser [K14233]
- ATC03_05345: tRNA-Ser [K14233]
- ATC03_15730: tRNA-Ser [K14233]
- ATC03_01990: tRNA-Thr [K14234]
- ATC03_06260: tRNA-Thr [K14234]
- ATC03_14925: tRNA-Thr [K14234]
- ATC03_02830: tRNA-Trp [K14235]
- ATC03_01825: tRNA-Tyr [K14236]
- ATC03_09295: tRNA-Val [K14237]
- ATC03_09310: tRNA-Val [K14237]
- ATC03_09315: tRNA-Val [K14237]
- ATC03_10480: tRNA-Val [K14237]

The pathway described above: Aminoacyl-tRNA biosynthesis - Agromyces aureus
KEGG pathway agy00970
Class: Genetic Information Processing > Translation
